# Gmpr
Organism: Rattus norvegicus (translated from human by orthology)
Evidence: text mining, prediction, high-throughput screens or automatic expansion of pathway diagrams; not curated as such by hand
Identifier: F1LRV6

Text-mined or predicted regulation:
Transcription factors without a cited paper, each regulates transcription of Gmpr: A0A0G2K7Q3, A6IUK8, Adnp, Atf7, E2f6, Fosl1, Foxk2, Foxo1, Gata1, Ikzf1, Irf2, Irf9, Jun, Jund, Mafg, Mef2a, Meis2, Myod1, Nfe2, Nr2f2, Pknox1, Q6MG87, Sox10, Sox6, Zeb2, Znf24 [ReMap, DoRothEA confidence D]; A0A8I5ZMQ8 [PAZAR, ReMap, DoRothEA confidence B]; Egr1, Fos, Tfap2c [PAZAR, DoRothEA confidence D]; F7EYG9, Pax5 [ENCODE-proximal]; Mitf [ARACNe-GTEx, PAZAR, ReMap, DoRothEA confidence B]